Coenzyme F420 biosynthesis in Herbihabitans rhizosphaerae

Class: Cofactor biosynthesis. Proteins placed by automatic annotation (unreviewed entries).

Member: phosphoenolpyruvate guanylyltransferase (EC 2.7.7.105). Genes: fbiD (EV193_104484, A0A4Q7KRZ5)
  phosphoenolpyruvate + GTP + H(+) = enolpyruvoyl-2-diphospho-5'-guanosine + diphosphate [RHEA:30519]
